# Bacterial secretion system - Micromonospora tulbaghiae
KEGG pathway mtua03070
Organism: Micromonospora tulbaghiae (Prokaryotes > Bacteria > Actinomycetota > Micromonospora)
Genes are placed on KEGG's reference pathway by orthology. The organism may not use every step.
Class: Environmental Information Processing > Membrane transport

Genes:
* secD (CSH63_13280): protein translocase subunit SecD [K03072]
* secF (CSH63_13275): protein translocase subunit SecF [K03074]
* CSH63_29760: preprotein translocase subunit SecE [K03073]
* CSH63_02985: preprotein translocase subunit SecG [K03075]
* CSH63_29945: preprotein translocase subunit SecY [K03076]
* yajC (CSH63_13285): preprotein translocase subunit YajC [K03210]
* CSH63_26155: hypothetical protein [K03217]
* CSH63_31450: hypothetical protein [K03217]
* secA2 (CSH63_10700): accessory Sec system translocase SecA2 [K03070; EC 7.4.2.8]
* CSH63_19420: preprotein translocase subunit SecA [K03070; EC 7.4.2.8]
* CSH63_17350: signal recognition particle-docking protein FtsY [K03110]
* CSH63_17325: signal recognition particle protein [K03106; EC 3.6.5.4]
* CSH63_10290: Sec-independent protein translocase TatA [K03116]
* CSH63_21160: preprotein translocase subunit TatB [K03117]
* tatC (CSH63_10285): twin-arginine translocase subunit TatC [K03118]
